Urate degradation in Molothrus ater

Class: Purine metabolism. Proteins placed by automatic annotation (unreviewed entries).

Sub-pathway: (S)-allantoin from urate
Step 1 of 3: factor independent urate hydroxylase (EC 1.7.3.3). Genes: Uox (MOLATE_R15409, A0A7L3V3D5)
  urate + O2 + H2O = 5-hydroxyisourate + H2O2 [RHEA:21368]
